# Photosynthesis > photophosphorylation > cytochrome b6/f complex > assembly > CCB cytochrome b6 maturation system (system IV) > assembly factor (CCB2)

Organism: Chlamydomonas reinhardtii
Source: MapMan bin assignment (PLAZA 5.0)

Genes assigned to this bin (1):
- CHLRE_12g537850v5 (uncharacterized protein)

Identifier: 1.1.2.9.1.2
Parent bin: Photosynthesis > photophosphorylation > cytochrome b6/f complex > assembly > CCB cytochrome b6 maturation system (system IV)
